Protein homeostasis > ubiquitin-proteasome system > N-degron pathways > Pro/N-degron pathway > GID ubiquitination complex > component GID9
Capsicum annuum, MapMan bin assignment (PLAZA 5.0)

Identifier: 19.2.1.3.1.9
Parent bin: Protein homeostasis > ubiquitin-proteasome system > N-degron pathways > Pro/N-degron pathway > GID ubiquitination complex

Genes assigned to this bin (1):
- CAN.G786.36
